A KEGG organism pathway
Organism: Megasphaera hexanoica (Prokaryotes > Bacteria > other Bacillota > Megasphaera)
Genes are placed on KEGG's reference pathway by orthology. The organism may not use every step.

[Interactions and regulation (reference wiring, genes placed by orthology)]
  Orthophosphate is linked to the complex of pstB + ACT01_04735 [pstA] + ACT01_04730 [pstC] + ACT01_04725 [pstS] (relation type not given).
  L-Glutamine is linked to the complex of glnQ + ACT01_07200 [glnP] + ACT01_02105 [glnH] (relation type not given).
  Orthophosphoric monoester is linked to the complex of ACT01_12240 [phnC] + ACT01_12235 [phnE] + ACT01_12245 [phnD] (relation type not given).
  Alkanesulfonate is linked to the complex of ACT01_13445 [ssuB] + ACT01_13450 [ssuC] + ACT01_13440 [ssuA] (relation type not given).
  Spermidine/Putrescine is linked to the complex of ACT01_05905 [potA] + ACT01_05910 [potB] + ACT01_05915 [potC] + ACT01_05920 [potD] (relation type not given).
  Fe3+ is linked to the complex of ACT01_09160 [afuC]/ACT01_03610 [afuC] + ACT01_03615 [afuB] + ACT01_09170 [afuA]/ACT01_01440 [afuA]/ACT01_03605 [afuA] (relation type not given).
  Molybdate is linked to the complex of ACT01_13585 [modC] + ACT01_13590 [modB] + ACT01_13595 [modA] (relation type not given).
  L-Cystine is linked to the complex of ACT01_03665 [tcyN] + ACT01_03660 [tcyM] + ACT01_03655 [tcyL] + ACT01_03650 [tcyK] (relation type not given).
  Lipopolysaccharide is linked to the complex of ACT01_05000 [lptB] + ACT01_05005 [lptG] (relation type not given).
  L-Valine/L-Leucine/L-Isoleucine is linked to the complex of ACT01_13130 [livF] + ACT01_13135 [livG] + ACT01_13140 [livM] + ACT01_13145 [livH] + ACT01_13150 [livK] (relation type not given).
  D-Methionine is linked to the complex of ACT01_09975 [metN] + ACT01_09980 [metI] + ACT01_09985 [metQ] group (ACT01_09985 [metQ], ACT01_04170 [metQ], ACT01_03600 [metQ], ACT01_11935 [metQ]) (relation type not given).
  Oligopeptide is linked to the complex of ACT01_00170 [oppF]/ACT01_04410 [oppF] + ACT01_00175 [oppD]/ACT01_04405 [oppD] + ACT01_04400 [oppC] + ACT01_04395 [oppB] + ACT01_04415 [oppA] (relation type not given).
  Phospholipid is linked to the complex of ACT01_01530 [mlaF] + ACT01_01535 [mlaE] + ACT01_01525 [mlaD] (relation type not given).
  Zinc cation is linked to the complex of ACT01_03695 [znuC] + ACT01_03700 [znuB] + ACT01_03690 [znuA] (relation type not given).
  Biotin is linked to ACT01_00090 [bioY] (relation type not given).
  Biotin is linked to the complex of ACT01_04685 [ecfT]/ACT01_11925 [ecfT] + ACT01_04675 [ecfA1]/ACT01_11920 [ecfA1] + ACT01_00090 [bioY] + cbiO/ACT01_11930 [ecfA2] (relation type not given).

[Genes]
  ACT01_13440: ABC transporter substrate-binding protein [K15553]
  ACT01_13450: hypothetical protein [K15554]
  ACT01_13445: hypothetical protein [K15555; EC 7.6.2.14]
  ACT01_13595: molybdenum ABC transporter substrate-binding protein [K02020]
  ACT01_13590: molybdenum ABC transporter permease [K02018]
  ACT01_13585: hypothetical protein [K02017; EC 7.3.2.5]
  ACT01_09170: ABC transporter substrate-binding protein [K02012]
  ACT01_01440: hypothetical protein [K02012]
  ACT01_03605: iron ABC transporter substrate-binding protein [K02012]
  ACT01_03615: iron ABC transporter permease [K02011]
  ACT01_09160: transporter [K02010; EC 7.2.2.7]
  ACT01_03610: peptide ABC transporter substrate-binding protein [K02010; EC 7.2.2.7]
  ACT01_05920: spermidine/putrescine ABC transporter substrate-binding protein [K11069]
  ACT01_05915: putrescine aminotransferase [K11070]
  ACT01_05910: ABC transporter permease [K11071]
  ACT01_05905: spermidine/putrescine ABC transporter ATP-binding protein [K11072; EC 7.6.2.11]
  ACT01_01525: virulence factor Mce [K02067]
  ACT01_01535: hypothetical protein [K02066]
  ACT01_01530: ABC transporter ATP-binding protein [K02065]
  ACT01_04725: phosphate ABC transporter substrate-binding protein [K02040]
  ACT01_04730: phosphate ABC transporter permease [K02037]
  ACT01_04735: phosphate ABC transporter permease [K02038]
  pstB (ACT01_04740): phosphate ABC transporter ATP-binding protein [K02036; EC 7.3.2.1]
  ACT01_12245: phosphonate ABC transporter substrate-binding protein [K02044]
  ACT01_12235: hypothetical protein [K02042]
  ACT01_12240: hypothetical protein [K02041; EC 7.3.2.2]
  ACT01_02105: ABC transporter substrate-binding protein [K10036]
  ACT01_07200: nickel transporter [K10037]
  glnQ (ACT01_07205): glutamine ABC transporter ATP-binding protein [K10038; EC 7.4.2.1]
  ACT01_03650: amino acid ABC transporter substrate-binding protein [K16957]
  ACT01_03655: amino acid ABC transporter permease [K16958]
  ACT01_03660: amino acid ABC transporter permease [K16959]
  ACT01_03665: amino acid ABC transporter ATP-binding protein [K16960; EC 7.4.2.1]
  ACT01_13150: branched-chain amino acid ABC transporter substrate-binding protein [K01999]
  ACT01_13145: ABC transporter permease [K01997]
  ACT01_13140: amino acid ABC transporter [K01998]
  ACT01_13135: ABC transporter ATP-binding protein [K01995]
  ACT01_13130: ABC transporter ATP-binding protein [K01996]
  ACT01_09985: hypothetical protein [K02073]
  ACT01_04170: metal ABC transporter substrate-binding protein [K02073]
  ACT01_03600: metal ABC transporter substrate-binding protein [K02073]
  ACT01_11935: methionine ABC transporter substrate-binding protein [K02073]
  ACT01_09980: methionine ABC transporter permease [K02072]
  ACT01_09975: methionine ABC transporter ATP-binding protein [K02071]
  ACT01_04415: ABC transporter substrate-binding protein [K15580]
  ACT01_04395: peptide ABC transporter permease [K15581]
  ACT01_04400: diguanylate cyclase [K15582]
  ACT01_00175: peptide ABC transporter ATP-binding protein [K15583]
  ACT01_04405: peptide ABC transporter ATP-binding protein [K15583]
  ACT01_00170: hypothetical protein [K10823]
  ACT01_04410: peptide ABC transporter ATP-binding protein [K10823]
  ACT01_03690: hypothetical protein [K09815]
  ACT01_03700: metal ABC transporter permease [K09816]
  ACT01_03695: metal ABC transporter ATP-binding protein [K09817; EC 7.2.2.20]
  ACT01_00090: BioY family protein [K03523]
  ACT01_04685: transporter [K16785]
  ACT01_11925: cobalt transporter [K16785]
  ACT01_04675: energy-coupling factor transporter ATPase [K16786; EC 7.-.-.-]
  ACT01_11920: ABC transporter ATP-binding protein [K16786; EC 7.-.-.-]
  cbiO (ACT01_04680): energy-coupling factor transporter ATPase [K16787; EC 7.-.-.-]
  ACT01_11930: ABC transporter [K16787; EC 7.-.-.-]
  ACT01_05005: LPS export ABC transporter permease LptG [K11720]
  ACT01_05000: LPS export ABC transporter ATP-binding protein [K06861; EC 7.5.2.5]
  ACT01_09880: cell division protein FtsX [K09811]
  ACT01_09885: cell division ATP-binding protein FtsE [K09812]
  ACT01_04950: ABC transporter ATP-binding protein [K11085; EC 7.5.2.6]
  ACT01_06465: ABC transporter ATP-binding protein [K18889]
  ACT01_06460: ABC transporter permease [K18890]

This pathway is ABC transporters - Megasphaera hexanoica.
KEGG pathway mhw02010
Class: Environmental Information Processing > Membrane transport
